Organism: Chamaesiphon polymorphus CCALA 037. Proteins placed by automatic annotation (unreviewed entries).

Member: fructose-bisphosphatase (EC 3.1.3.11); sedoheptulose-bisphosphatase (EC 3.1.3.37). Genes: glpX (C7B77_14975, A0A2T1GDB6)
  beta-D-fructose 1,6-bisphosphate + H2O = beta-D-fructose 6-phosphate + phosphate [RHEA:11064]
  D-sedoheptulose 1,7-bisphosphate + H2O = D-sedoheptulose 7-phosphate + phosphate [RHEA:17461]

Pathway: Calvin cycle (carbohydrate biosynthesis) in Chamaesiphon polymorphus CCALA 037.
